MapMan bin: Amino acid metabolism > shikimate group amino acid biosynthesis > tryptophan > phosphoribosyanthranilate isomerase
Species: Cucumis sativus
Database: MapMan bin assignment (MapMan store resource 536)
Identifier: 4.5.3.3
Parent bin: Amino acid metabolism > shikimate group amino acid biosynthesis > tryptophan

Genes assigned to this bin (1):
- csav3_5g010220
